A KEGG organism pathway
Organism: Vulcanimicrobium alpinum (Prokaryotes > Bacteria > Vulcanimicrobiota > Vulcanimicrobium)
The steps and any description are KEGG's general ones. This genome's genes are matched to them by orthology.

## Reactions
* Ammonia => L-Glutamine. ATP + L-Glutamate + Ammonia <=> ADP + Orthophosphate + L-Glutamine (R00253, EC 6.3.1.2). Catalysed by glutamine synthetase: WPS_16790, WPS_24060.
* L-Glutamine => L-Glutamate. 2 L-Glutamate + 2 Oxidized ferredoxin <=> L-Glutamine + 2-Oxoglutarate + 2 Reduced ferredoxin + 2 H+ (R00021, EC 1.4.7.1). Catalysed by glutamate synthase (ferredoxin): gltB (WPS_09590).
* L-Glutamate <=> Ammonia. L-Glutamate + NAD+ + H2O <=> 2-Oxoglutarate + Ammonia + NADH + H+ (R00243, EC 1.4.1.3). Catalysed by glutamate dehydrogenase (NAD(P)+): gdhA (WPS_06910).
* L-Glutamate <=> Ammonia. L-Glutamate + NADP+ + H2O <=> 2-Oxoglutarate + Ammonia + NADPH + H+ (R00248, EC 1.4.1.3). Catalysed by glutamate dehydrogenase (NAD(P)+): gdhA.
* CO2 => HCO3-. HCO3- + H+ <=> CO2 + H2O (R10092, EC 4.2.1.1). Catalysed by carbonic anhydrase: WPS_27640.
* 2-Nitropropane => Nitrite. Ethylnitronate + Oxygen + Reduced FMN <=> Acetaldehyde + Nitrite + FMN + H2O (R00025, EC 1.13.12.16). Catalysed by nitronate monooxygenase: WPS_11740.

The pathway described above: Nitrogen metabolism - Vulcanimicrobium alpinum
KEGG pathway vab00910
Class: Metabolism > Energy metabolism

The biological process of the nitrogen cycle is a complex interplay among different microorganisms catalyzing different reactions, where nitrogen is found in various oxidation states ranging from +5 in nitrate to -3 in ammonia. The core nitrogen cycle involves four reduction pathways and two oxidation pathways. Nitrogen fixation is the process of reducing atmospheric molecular nitrogen to ammonia, a biologically useful reduced form incorporated into amino acids and other vital compounds. The ability of fixing atmospheric nitrogen by the nitrogenase enzyme complex is present in restricted prokaryotes (diazotrophs). The other reduction pathways are assimilatory nitrate reduction and dissimilatory nitrate reduction both for conversion to ammonia, and denitrification. Denitrification is a respiration in which nitrate or nitrite is reduced as a terminal electron acceptor under low oxygen or anoxic conditions, producing gaseous nitrogen compounds (N2, NO and N2O) to the atmosphere. The two oxidation pathways are nitrification and anaerobic ammonium oxidation (anammox). Nitrification is the oxidation of ammonia (NH3) with oxygen into nitrite followed by the oxidation of nitrite into nitrate. The first step is performed by ammonia-oxidizing microorganisms (e.g., Nitrosomonas and Nitrosococcus) and the second step by nitrite-oxidizing microorganisms (e.g., Nitrobacter). Anammox is a biochemical process of oxidizing ammonium (NH4+) into dinitrogen gas (N2) using nitrite as an electron acceptor. It occurs in the anammoxosome, a membrane bound compartment inside the cytoplasm, of anammox bacteria (e.g., Planctomycetes).
